ecModel_batch_improved (Yeast-Species-GEMs, ec_Kluyveromyces_lactis_GEM): Reactions with no subsystem (part 8 of 19)
Organism: Kluyveromyces lactis
3572 reactions and 668 genes.

- 10.4218 prot_pool -> prot_Q6CQZ2 in the cytoplasm. draw_prot_Q6CQZ2, encoded by Q6CQZ2_KLULA.
- 80.9143 prot_pool -> prot_Q6CQZ6 in the cytoplasm. draw_prot_Q6CQZ6, encoded by Q6CQZ6_KLULA.
- 113.352 prot_pool -> prot_Q6CR09 in the cytoplasm. draw_prot_Q6CR09, encoded by Q6CR09_KLULA.
- 24.2675 prot_pool -> prot_Q6CR25 in the cytoplasm. draw_prot_Q6CR25, encoded by Q6CR25_KLULA.
- 40.4726 prot_pool -> prot_Q6CR27 in the cytoplasm. draw_prot_Q6CR27, encoded by Q6CR27_KLULA.
- 28.3651 prot_pool -> prot_Q6CR28 in the cytoplasm. draw_prot_Q6CR28, encoded by Q6CR28_KLULA.
- 73.4624 prot_pool -> prot_Q6CR34 in the cytoplasm. draw_prot_Q6CR34, encoded by Q6CR34_KLULA.
- 20.8584 prot_pool -> prot_Q6CR39 in the cytoplasm. draw_prot_Q6CR39, encoded by KLLA0_D12078g.
- ATP + D-gluconate + 2.924e-05 prot_Q6CR39 -> 6-phospho-D-gluconate + ADP + H+ in the cytoplasm. ATP:D-Gluconate 6-phosphotransferase (No1), encoded by KLLA0_D12078g.
- 6-phospho-D-gluconate + ADP + H+ -> ATP + D-gluconate in the cytoplasm. ATP:D-Gluconate 6-phosphotransferase (EC 2.7.1.12), no gene assigned. NOTES: metabolites observed in metabolomics data (PR #156)
- 6-phospho-D-gluconate -> phosphate + D-gluconate in the cytoplasm. 6-phosphogluconate phosphatase (EC 3.1.3.-, 3.1.3.2, 3.1.3.29), no gene assigned. NOTES: metabolites observed in metabolomics data (PR #156)
- 6-phospho-D-gluconate [cytoplasm] + H+ [cytoplasm] -> H+ [extracellular] + 6-phospho-D-gluconate [extracellular]. 6-Phospho-D-gluconate transport in/out via proton symport (reversible), no gene assigned. NOTES: added after the Biolog update (PR #149); seed:rxn05482;6-phospho-D-gluconate_P Source
- H+ [extracellular] + 6-phospho-D-gluconate [extracellular] -> 6-phospho-D-gluconate [cytoplasm] + H+ [cytoplasm]. 6-Phospho-D-gluconate transport in/out via proton symport, no gene assigned. NOTES: added after the Biolog update (PR #149); seed:rxn05482;6-phospho-D-gluconate_P Source
- 57.8694 prot_pool -> prot_Q6CR58 in the cytoplasm. draw_prot_Q6CR58, encoded by Q6CR58_KLULA.
- 41.3917 prot_pool -> prot_Q6CR64 in the cytoplasm. draw_prot_Q6CR64, encoded by Q6CR64_KLULA.
- 52.8852 prot_pool -> prot_Q6CR80 in the cytoplasm. draw_prot_Q6CR80, encoded by Q6CR80_KLULA.
- 60.6905 prot_pool -> prot_Q6CR82 in the cytoplasm. draw_prot_Q6CR82, encoded by Q6CR82_KLULA.
- 40.1668 prot_pool -> prot_Q6CR87 in the cytoplasm. draw_prot_Q6CR87, encoded by KLLA0_D11000g.
- 30.1638 prot_pool -> prot_Q6CR99 in the cytoplasm. draw_prot_Q6CR99, encoded by P5CR_KLULA.
- 51.3343 prot_pool -> prot_Q6CRB0 in the cytoplasm. draw_prot_Q6CRB0, encoded by Q6CRB0_KLULA.
- 34.1216 prot_pool -> prot_Q6CRC8 in the cytoplasm. draw_prot_Q6CRC8, encoded by KLLA0_D10109g.
- 47.0341 prot_pool -> prot_Q6CRE7 in the cytoplasm. draw_prot_Q6CRE7, encoded by GPI14.
- 78.27 prot_pool -> prot_Q6CRI8 in the cytoplasm. draw_prot_Q6CRI8, encoded by NCP1.
- 116.728 prot_pool -> prot_Q6CRJ9 in the cytoplasm. draw_prot_Q6CRJ9, encoded by Q6CRJ9_KLULA.
- 56.3527 prot_pool -> prot_Q6CRL5 in the cytoplasm. draw_prot_Q6CRL5, encoded by PSD1.
- 21.1154 prot_pool -> prot_Q6CRN3 in the cytoplasm. draw_prot_Q6CRN3, encoded by Q6CRN3_KLULA.
- 29.6677 prot_pool -> prot_Q6CRR6 in the cytoplasm. draw_prot_Q6CRR6, encoded by Q6CRR6_KLULA.
- 48.913 prot_pool -> prot_Q6CRT2 in the cytoplasm. draw_prot_Q6CRT2, encoded by Q6CRT2_KLULA.
- 63.0622 prot_pool -> prot_Q6CRT7 in the cytoplasm. draw_prot_Q6CRT7, encoded by NAGS_KLULA.
- 69.3874 prot_pool -> prot_Q6CRY4 in the cytoplasm. draw_prot_Q6CRY4, encoded by Q6CRY4_KLULA.
- 16.5036 prot_pool -> prot_Q6CS03 in the cytoplasm. draw_prot_Q6CS03, encoded by Q6CS03_KLULA.
- 33.0124 prot_pool -> prot_Q6CS27 in the cytoplasm. draw_prot_Q6CS27, encoded by MCR1.
- 11.0505 prot_pool -> prot_Q6CS47 in the cytoplasm. draw_prot_Q6CS47, encoded by COX19.
- 16.9153 prot_pool -> prot_Q6CS60 in the cytoplasm. draw_prot_Q6CS60, encoded by Q6CS60_KLULA.
- 104.925 prot_pool -> prot_Q6CS65 in the cytoplasm. draw_prot_Q6CS65, encoded by Q6CS65_KLULA.
- 132.204 prot_pool -> prot_Q6CS67 in the cytoplasm. draw_prot_Q6CS67, encoded by Q6CS67_KLULA.
- 63.2176 prot_pool -> prot_Q6CS74 in the cytoplasm. draw_prot_Q6CS74, encoded by KLLA0_D03344g.
- 34.1292 prot_pool -> prot_Q6CSE3 in the cytoplasm. draw_prot_Q6CSE3, encoded by COQ5.
- 44.9781 prot_pool -> prot_Q6CSE7 in the cytoplasm. draw_prot_Q6CSE7, encoded by Q6CSE7_KLULA.
- ceramide-1 (C24) [endoplasmic reticulum] + H+ [endoplasmic reticulum] + NADPH [endoplasmic reticulum] + oxygen [endoplasmic reticulum] + 3.0864e-07 prot_Q6CSE7 [cytoplasm] -> ceramide-2' (C24) [endoplasmic reticulum] + H2O [endoplasmic reticulum] + NADP(+) [endoplasmic reticulum]. ceramide-1 hydroxylase (24C) (No1), encoded by Q6CSE7_KLULA.
- ceramide-2' (C24) [endoplasmic reticulum] -> ceramide-2' (C24) [Golgi]. ceramide-2' (sphinganine:n-C24:0OH) transport, no gene assigned.
- ceramide-2' (C24) [Golgi] + 1-phosphatidyl-1D-myo-inositol (1-16:0, 2-16:1) [Golgi membrane] -> inositol-P-ceramide B' (C24) [Golgi] + diglyceride (1-16:0, 2-16:1) [Golgi membrane]. IPC synthase (PI (1-16:0, 2-16:1) ceramide-2' (C24)) (EC 2.-.-.-), encoded by Q6CMD5_KLULA and Q6CVB2_KLULA.
- inositol-P-ceramide B' (C24) [Golgi] -> 0.910264 inositol-P-ceramide backbone [Golgi] + 0.284483 C18:0 chain [cytoplasm] + 0.368644 C24:0 chain [cytoplasm]. inositol-P-ceramide B' (C24) [Golgi] SLIME rxn, no gene assigned. NOTES: pseudo-reaction part of the SLIMEr formalism (PR #112); units in mg/gDWh
- inositol-P-ceramide backbone [Golgi] -> inositol-P-ceramide backbone [cytoplasm]. inositol-P-ceramide transport, no gene assigned. NOTES: pseudo-reaction part of the SLIMEr formalism (PR #112); units in mg/gDWh
- inositol-P-ceramide B' (C24) [Golgi] -> inositol-P-ceramide B' (C24) [endoplasmic reticulum]. IPC transport, no gene assigned.
- inositol-P-ceramide B' (C24) [endoplasmic reticulum] -> inositol-P-ceramide B' (C24) [Golgi]. IPC transport (reversible), no gene assigned.
- diglyceride (1-16:0, 2-16:1) [Golgi membrane] -> diglyceride (1-16:0, 2-16:1) [endoplasmic reticulum membrane]. diglyceride (1-16:0, 2-16:1) transport, ER membrane-Golgi membrane (reversible), no gene assigned.
- diglyceride (1-16:0, 2-16:1) [endoplasmic reticulum membrane] -> diglyceride (1-16:0, 2-16:1) [Golgi membrane]. diglyceride (1-16:0, 2-16:1) transport, ER membrane-Golgi membrane, no gene assigned.
- diglyceride (1-16:0, 2-16:1) [endoplasmic reticulum membrane] -> 0.568922 diglyceride backbone [endoplasmic reticulum membrane] + 0.256429 C16:0 chain [cytoplasm] + 0.254413 C16:1 chain [cytoplasm]. diglyceride (1-16:0, 2-16:1) [endoplasmic reticulum membrane] SLIME rxn, no gene assigned. NOTES: pseudo-reaction part of the SLIMEr formalism (PR #112); units in mg/gDWh
- diglyceride backbone [endoplasmic reticulum membrane] -> diglyceride backbone [cytoplasm]. diglyceride transport, no gene assigned. NOTES: pseudo-reaction part of the SLIMEr formalism (PR #112); units in mg/gDWh
- diglyceride (1-16:0, 2-16:1) [endoplasmic reticulum membrane] -> diglyceride (1-16:0, 2-16:1) [cytoplasm]. diglyceride (1-16:0, 2-16:1) transport, cytoplasm-ER membrane (reversible), no gene assigned.
- diglyceride (1-16:0, 2-16:1) [cytoplasm] -> diglyceride (1-16:0, 2-16:1) [endoplasmic reticulum membrane]. diglyceride (1-16:0, 2-16:1) transport, cytoplasm-ER membrane, no gene assigned.
- diglyceride (1-16:0, 2-16:1) [cytoplasm] -> diglyceride (1-16:0, 2-16:1) [lipid particle]. diglyceride (1-16:0, 2-16:1) transport, cytoplasm-lipid particle, no gene assigned.
- diglyceride (1-16:0, 2-16:1) [lipid particle] -> diglyceride (1-16:0, 2-16:1) [cytoplasm]. diglyceride (1-16:0, 2-16:1) transport, cytoplasm-lipid particle (reversible), no gene assigned.
- diglyceride (1-16:0, 2-16:1) [cytoplasm] -> diglyceride (1-16:0, 2-16:1) [nucleus]. diglyceride (1-16:0, 2-16:1) transport, nucleus-cytoplasm (reversible), no gene assigned.
- diglyceride (1-16:0, 2-16:1) [nucleus] -> diglyceride (1-16:0, 2-16:1) [cytoplasm]. diglyceride (1-16:0, 2-16:1) transport, nucleus-cytoplasm, no gene assigned.
- diglyceride (1-16:0, 2-16:1) [cytoplasm] -> diglyceride (1-16:0, 2-16:1) [mitochondrial membrane]. diglyceride (1-16:0, 2-16:1) transport, mitochondrial membrane-cytoplasm (reversible), no gene assigned.
- diglyceride (1-16:0, 2-16:1) [mitochondrial membrane] -> diglyceride (1-16:0, 2-16:1) [cytoplasm]. diglyceride (1-16:0, 2-16:1) transport, mitochondrial membrane-cytoplasm, no gene assigned.
- ceramide-2' (C24) [Golgi] + 1-phosphatidyl-1D-myo-inositol (1-16:1, 2-16:1) [Golgi membrane] -> inositol-P-ceramide B' (C24) [Golgi] + diglyceride (1-16:1, 2-16:1) [Golgi membrane]. IPC synthase (PI (1-16:1, 2-16:1) ceramide-2' (C24)) (EC 2.-.-.-), encoded by Q6CMD5_KLULA and Q6CVB2_KLULA.
- diglyceride (1-16:1, 2-16:1) [Golgi membrane] -> diglyceride (1-16:1, 2-16:1) [endoplasmic reticulum membrane]. diglyceride (1-16:1, 2-16:1) transport, ER membrane-Golgi membrane (reversible), no gene assigned.
- diglyceride (1-16:1, 2-16:1) [endoplasmic reticulum membrane] -> diglyceride (1-16:1, 2-16:1) [Golgi membrane]. diglyceride (1-16:1, 2-16:1) transport, ER membrane-Golgi membrane, no gene assigned.
- diglyceride (1-16:1, 2-16:1) [endoplasmic reticulum membrane] -> 0.56489 diglyceride backbone [endoplasmic reticulum membrane] + 0.508826 C16:1 chain [cytoplasm]. diglyceride (1-16:1, 2-16:1) [endoplasmic reticulum membrane] SLIME rxn, no gene assigned. NOTES: pseudo-reaction part of the SLIMEr formalism (PR #112); units in mg/gDWh
- diglyceride (1-16:1, 2-16:1) [endoplasmic reticulum membrane] -> diglyceride (1-16:1, 2-16:1) [cytoplasm]. diglyceride (1-16:1, 2-16:1) transport, cytoplasm-ER membrane (reversible), no gene assigned.
- diglyceride (1-16:1, 2-16:1) [cytoplasm] -> diglyceride (1-16:1, 2-16:1) [endoplasmic reticulum membrane]. diglyceride (1-16:1, 2-16:1) transport, cytoplasm-ER membrane, no gene assigned.
- diglyceride (1-16:1, 2-16:1) [cytoplasm] -> diglyceride (1-16:1, 2-16:1) [lipid particle]. diglyceride (1-16:1, 2-16:1) transport, cytoplasm-lipid particle, no gene assigned.
- diglyceride (1-16:1, 2-16:1) [lipid particle] -> diglyceride (1-16:1, 2-16:1) [cytoplasm]. diglyceride (1-16:1, 2-16:1) transport, cytoplasm-lipid particle (reversible), no gene assigned.
- diglyceride (1-16:1, 2-16:1) [cytoplasm] -> diglyceride (1-16:1, 2-16:1) [nucleus]. diglyceride (1-16:1, 2-16:1) transport, nucleus-cytoplasm (reversible), no gene assigned.
- diglyceride (1-16:1, 2-16:1) [nucleus] -> diglyceride (1-16:1, 2-16:1) [cytoplasm]. diglyceride (1-16:1, 2-16:1) transport, nucleus-cytoplasm, no gene assigned.
- diglyceride (1-16:1, 2-16:1) [cytoplasm] -> diglyceride (1-16:1, 2-16:1) [mitochondrial membrane]. diglyceride (1-16:1, 2-16:1) transport, mitochondrial membrane-cytoplasm (reversible), no gene assigned.
- diglyceride (1-16:1, 2-16:1) [mitochondrial membrane] -> diglyceride (1-16:1, 2-16:1) [cytoplasm]. diglyceride (1-16:1, 2-16:1) transport, mitochondrial membrane-cytoplasm, no gene assigned.
- ceramide-2' (C24) [Golgi] + 1-phosphatidyl-1D-myo-inositol (1-18:0, 2-16:1) [Golgi membrane] -> inositol-P-ceramide B' (C24) [Golgi] + diglyceride (1-18:0, 2-16:1) [Golgi membrane]. IPC synthase (PI (1-18:0, 2-16:1) ceramide-2' (C24)) (EC 2.-.-.-), encoded by Q6CMD5_KLULA and Q6CVB2_KLULA.
- diglyceride (1-18:0, 2-16:1) [Golgi membrane] -> diglyceride (1-18:0, 2-16:1) [endoplasmic reticulum membrane]. diglyceride (1-18:0, 2-16:1) transport, ER membrane-Golgi membrane (reversible), no gene assigned.
- diglyceride (1-18:0, 2-16:1) [endoplasmic reticulum membrane] -> diglyceride (1-18:0, 2-16:1) [Golgi membrane]. diglyceride (1-18:0, 2-16:1) transport, ER membrane-Golgi membrane, no gene assigned.
- diglyceride (1-18:0, 2-16:1) [endoplasmic reticulum membrane] -> 0.59496 diglyceride backbone [endoplasmic reticulum membrane] + 0.254413 C16:1 chain [cytoplasm] + 0.284483 C18:0 chain [cytoplasm]. diglyceride (1-18:0, 2-16:1) [endoplasmic reticulum membrane] SLIME rxn, no gene assigned. NOTES: pseudo-reaction part of the SLIMEr formalism (PR #112); units in mg/gDWh
- diglyceride (1-18:0, 2-16:1) [endoplasmic reticulum membrane] -> diglyceride (1-18:0, 2-16:1) [cytoplasm]. diglyceride (1-18:0, 2-16:1) transport, cytoplasm-ER membrane (reversible), no gene assigned.
- diglyceride (1-18:0, 2-16:1) [cytoplasm] -> diglyceride (1-18:0, 2-16:1) [endoplasmic reticulum membrane]. diglyceride (1-18:0, 2-16:1) transport, cytoplasm-ER membrane, no gene assigned.
- diglyceride (1-18:0, 2-16:1) [cytoplasm] -> diglyceride (1-18:0, 2-16:1) [lipid particle]. diglyceride (1-18:0, 2-16:1) transport, cytoplasm-lipid particle, no gene assigned.
- diglyceride (1-18:0, 2-16:1) [lipid particle] -> diglyceride (1-18:0, 2-16:1) [cytoplasm]. diglyceride (1-18:0, 2-16:1) transport, cytoplasm-lipid particle (reversible), no gene assigned.
- diglyceride (1-18:0, 2-16:1) [cytoplasm] -> diglyceride (1-18:0, 2-16:1) [nucleus]. diglyceride (1-18:0, 2-16:1) transport, nucleus-cytoplasm (reversible), no gene assigned.
- diglyceride (1-18:0, 2-16:1) [nucleus] -> diglyceride (1-18:0, 2-16:1) [cytoplasm]. diglyceride (1-18:0, 2-16:1) transport, nucleus-cytoplasm, no gene assigned.
- diglyceride (1-18:0, 2-16:1) [cytoplasm] -> diglyceride (1-18:0, 2-16:1) [mitochondrial membrane]. diglyceride (1-18:0, 2-16:1) transport, mitochondrial membrane-cytoplasm (reversible), no gene assigned.
- diglyceride (1-18:0, 2-16:1) [mitochondrial membrane] -> diglyceride (1-18:0, 2-16:1) [cytoplasm]. diglyceride (1-18:0, 2-16:1) transport, mitochondrial membrane-cytoplasm, no gene assigned.
- ceramide-2' (C24) [Golgi] + 1-phosphatidyl-1D-myo-inositol (1-18:1, 2-16:1) [Golgi membrane] -> inositol-P-ceramide B' (C24) [Golgi] + diglyceride (1-18:1, 2-16:1) [Golgi membrane]. IPC synthase (PI (1-18:1, 2-16:1) ceramide-2' (C24)) (EC 2.-.-.-), encoded by Q6CMD5_KLULA and Q6CVB2_KLULA.
- diglyceride (1-18:1, 2-16:1) [Golgi membrane] -> diglyceride (1-18:1, 2-16:1) [endoplasmic reticulum membrane]. diglyceride (1-18:1, 2-16:1) transport, ER membrane-Golgi membrane (reversible), no gene assigned.
- diglyceride (1-18:1, 2-16:1) [endoplasmic reticulum membrane] -> diglyceride (1-18:1, 2-16:1) [Golgi membrane]. diglyceride (1-18:1, 2-16:1) transport, ER membrane-Golgi membrane, no gene assigned.
- diglyceride (1-18:1, 2-16:1) [endoplasmic reticulum membrane] -> 0.592944 diglyceride backbone [endoplasmic reticulum membrane] + 0.254413 C16:1 chain [cytoplasm] + 0.282467 C18:1 chain [cytoplasm]. diglyceride (1-18:1, 2-16:1) [endoplasmic reticulum membrane] SLIME rxn, no gene assigned. NOTES: pseudo-reaction part of the SLIMEr formalism (PR #112); units in mg/gDWh
- diglyceride (1-18:1, 2-16:1) [endoplasmic reticulum membrane] -> diglyceride (1-18:1, 2-16:1) [cytoplasm]. diglyceride (1-18:1, 2-16:1) transport, cytoplasm-ER membrane (reversible), no gene assigned.
- diglyceride (1-18:1, 2-16:1) [cytoplasm] -> diglyceride (1-18:1, 2-16:1) [endoplasmic reticulum membrane]. diglyceride (1-18:1, 2-16:1) transport, cytoplasm-ER membrane, no gene assigned.
- diglyceride (1-18:1, 2-16:1) [cytoplasm] -> diglyceride (1-18:1, 2-16:1) [lipid particle]. diglyceride (1-18:1, 2-16:1) transport, cytoplasm-lipid particle, no gene assigned.
- diglyceride (1-18:1, 2-16:1) [lipid particle] -> diglyceride (1-18:1, 2-16:1) [cytoplasm]. diglyceride (1-18:1, 2-16:1) transport, cytoplasm-lipid particle (reversible), no gene assigned.
- diglyceride (1-18:1, 2-16:1) [cytoplasm] -> diglyceride (1-18:1, 2-16:1) [nucleus]. diglyceride (1-18:1, 2-16:1) transport, nucleus-cytoplasm (reversible), no gene assigned.
- diglyceride (1-18:1, 2-16:1) [nucleus] -> diglyceride (1-18:1, 2-16:1) [cytoplasm]. diglyceride (1-18:1, 2-16:1) transport, nucleus-cytoplasm, no gene assigned.
- diglyceride (1-18:1, 2-16:1) [cytoplasm] -> diglyceride (1-18:1, 2-16:1) [mitochondrial membrane]. diglyceride (1-18:1, 2-16:1) transport, mitochondrial membrane-cytoplasm (reversible), no gene assigned.
- diglyceride (1-18:1, 2-16:1) [mitochondrial membrane] -> diglyceride (1-18:1, 2-16:1) [cytoplasm]. diglyceride (1-18:1, 2-16:1) transport, mitochondrial membrane-cytoplasm, no gene assigned.
- ceramide-2' (C24) [Golgi] + 1-phosphatidyl-1D-myo-inositol (1-16:0, 2-18:1) [Golgi membrane] -> inositol-P-ceramide B' (C24) [Golgi] + diglyceride (1-16:0, 2-18:1) [Golgi membrane]. IPC synthase (PI (1-16:0, 2-18:1) ceramide-2' (C24)) (EC 2.-.-.-), encoded by Q6CMD5_KLULA and Q6CVB2_KLULA.
- diglyceride (1-16:0, 2-18:1) [Golgi membrane] -> diglyceride (1-16:0, 2-18:1) [endoplasmic reticulum membrane]. diglyceride (1-16:0, 2-18:1) transport, ER membrane-Golgi membrane (reversible), no gene assigned.
- diglyceride (1-16:0, 2-18:1) [endoplasmic reticulum membrane] -> diglyceride (1-16:0, 2-18:1) [Golgi membrane]. diglyceride (1-16:0, 2-18:1) transport, ER membrane-Golgi membrane, no gene assigned.
- diglyceride (1-16:0, 2-18:1) [endoplasmic reticulum membrane] -> 0.59496 diglyceride backbone [endoplasmic reticulum membrane] + 0.256429 C16:0 chain [cytoplasm] + 0.282467 C18:1 chain [cytoplasm]. diglyceride (1-16:0, 2-18:1) [endoplasmic reticulum membrane] SLIME rxn, no gene assigned. NOTES: pseudo-reaction part of the SLIMEr formalism (PR #112); units in mg/gDWh
- diglyceride (1-16:0, 2-18:1) [endoplasmic reticulum membrane] -> diglyceride (1-16:0, 2-18:1) [cytoplasm]. diglyceride (1-16:0, 2-18:1) transport, cytoplasm-ER membrane (reversible), no gene assigned.
- diglyceride (1-16:0, 2-18:1) [cytoplasm] -> diglyceride (1-16:0, 2-18:1) [endoplasmic reticulum membrane]. diglyceride (1-16:0, 2-18:1) transport, cytoplasm-ER membrane, no gene assigned.
- diglyceride (1-16:0, 2-18:1) [cytoplasm] -> diglyceride (1-16:0, 2-18:1) [lipid particle]. diglyceride (1-16:0, 2-18:1) transport, cytoplasm-lipid particle, no gene assigned.
- diglyceride (1-16:0, 2-18:1) [lipid particle] -> diglyceride (1-16:0, 2-18:1) [cytoplasm]. diglyceride (1-16:0, 2-18:1) transport, cytoplasm-lipid particle (reversible), no gene assigned.
- diglyceride (1-16:0, 2-18:1) [cytoplasm] -> diglyceride (1-16:0, 2-18:1) [nucleus]. diglyceride (1-16:0, 2-18:1) transport, nucleus-cytoplasm (reversible), no gene assigned.
- diglyceride (1-16:0, 2-18:1) [nucleus] -> diglyceride (1-16:0, 2-18:1) [cytoplasm]. diglyceride (1-16:0, 2-18:1) transport, nucleus-cytoplasm, no gene assigned.
- diglyceride (1-16:0, 2-18:1) [cytoplasm] -> diglyceride (1-16:0, 2-18:1) [mitochondrial membrane]. diglyceride (1-16:0, 2-18:1) transport, mitochondrial membrane-cytoplasm (reversible), no gene assigned.
- diglyceride (1-16:0, 2-18:1) [mitochondrial membrane] -> diglyceride (1-16:0, 2-18:1) [cytoplasm]. diglyceride (1-16:0, 2-18:1) transport, mitochondrial membrane-cytoplasm, no gene assigned.
- ceramide-2' (C24) [Golgi] + 1-phosphatidyl-1D-myo-inositol (1-16:1, 2-18:1) [Golgi membrane] -> inositol-P-ceramide B' (C24) [Golgi] + diglyceride (1-16:1, 2-18:1) [Golgi membrane]. IPC synthase (PI (1-16:1, 2-18:1) ceramide-2' (C24)) (EC 2.-.-.-), encoded by Q6CMD5_KLULA and Q6CVB2_KLULA.
- diglyceride (1-16:1, 2-18:1) [Golgi membrane] -> diglyceride (1-16:1, 2-18:1) [endoplasmic reticulum membrane]. diglyceride (1-16:1, 2-18:1) transport, ER membrane-Golgi membrane (reversible), no gene assigned.
- diglyceride (1-16:1, 2-18:1) [endoplasmic reticulum membrane] -> diglyceride (1-16:1, 2-18:1) [Golgi membrane]. diglyceride (1-16:1, 2-18:1) transport, ER membrane-Golgi membrane, no gene assigned.
- diglyceride (1-16:1, 2-18:1) [endoplasmic reticulum membrane] -> 0.592944 diglyceride backbone [endoplasmic reticulum membrane] + 0.254413 C16:1 chain [cytoplasm] + 0.282467 C18:1 chain [cytoplasm]. diglyceride (1-16:1, 2-18:1) [endoplasmic reticulum membrane] SLIME rxn, no gene assigned. NOTES: pseudo-reaction part of the SLIMEr formalism (PR #112); units in mg/gDWh
- diglyceride (1-16:1, 2-18:1) [endoplasmic reticulum membrane] -> diglyceride (1-16:1, 2-18:1) [cytoplasm]. diglyceride (1-16:1, 2-18:1) transport, cytoplasm-ER membrane (reversible), no gene assigned.
- diglyceride (1-16:1, 2-18:1) [cytoplasm] -> diglyceride (1-16:1, 2-18:1) [endoplasmic reticulum membrane]. diglyceride (1-16:1, 2-18:1) transport, cytoplasm-ER membrane, no gene assigned.
- diglyceride (1-16:1, 2-18:1) [cytoplasm] -> diglyceride (1-16:1, 2-18:1) [lipid particle]. diglyceride (1-16:1, 2-18:1) transport, cytoplasm-lipid particle, no gene assigned.
- diglyceride (1-16:1, 2-18:1) [lipid particle] -> diglyceride (1-16:1, 2-18:1) [cytoplasm]. diglyceride (1-16:1, 2-18:1) transport, cytoplasm-lipid particle (reversible), no gene assigned.
- diglyceride (1-16:1, 2-18:1) [cytoplasm] -> diglyceride (1-16:1, 2-18:1) [nucleus]. diglyceride (1-16:1, 2-18:1) transport, nucleus-cytoplasm (reversible), no gene assigned.
- diglyceride (1-16:1, 2-18:1) [nucleus] -> diglyceride (1-16:1, 2-18:1) [cytoplasm]. diglyceride (1-16:1, 2-18:1) transport, nucleus-cytoplasm, no gene assigned.
- diglyceride (1-16:1, 2-18:1) [cytoplasm] -> diglyceride (1-16:1, 2-18:1) [mitochondrial membrane]. diglyceride (1-16:1, 2-18:1) transport, mitochondrial membrane-cytoplasm (reversible), no gene assigned.
- diglyceride (1-16:1, 2-18:1) [mitochondrial membrane] -> diglyceride (1-16:1, 2-18:1) [cytoplasm]. diglyceride (1-16:1, 2-18:1) transport, mitochondrial membrane-cytoplasm, no gene assigned.
- ceramide-2' (C24) [Golgi] + 1-phosphatidyl-1D-myo-inositol (1-18:0, 2-18:1) [Golgi membrane] -> inositol-P-ceramide B' (C24) [Golgi] + diglyceride (1-18:0, 2-18:1) [Golgi membrane]. IPC synthase (PI (1-18:0, 2-18:1) ceramide-2' (C24)) (EC 2.-.-.-), encoded by Q6CMD5_KLULA and Q6CVB2_KLULA.
- diglyceride (1-18:0, 2-18:1) [Golgi membrane] -> diglyceride (1-18:0, 2-18:1) [endoplasmic reticulum membrane]. diglyceride (1-18:0, 2-18:1) transport, ER membrane-Golgi membrane (reversible), no gene assigned.
- diglyceride (1-18:0, 2-18:1) [endoplasmic reticulum membrane] -> diglyceride (1-18:0, 2-18:1) [Golgi membrane]. diglyceride (1-18:0, 2-18:1) transport, ER membrane-Golgi membrane, no gene assigned.
- diglyceride (1-18:0, 2-18:1) [endoplasmic reticulum membrane] -> 0.623014 diglyceride backbone [endoplasmic reticulum membrane] + 0.284483 C18:0 chain [cytoplasm] + 0.282467 C18:1 chain [cytoplasm]. diglyceride (1-18:0, 2-18:1) [endoplasmic reticulum membrane] SLIME rxn, no gene assigned. NOTES: pseudo-reaction part of the SLIMEr formalism (PR #112); units in mg/gDWh
- diglyceride (1-18:0, 2-18:1) [endoplasmic reticulum membrane] -> diglyceride (1-18:0, 2-18:1) [cytoplasm]. diglyceride (1-18:0, 2-18:1) transport, cytoplasm-ER membrane (reversible), no gene assigned.
- diglyceride (1-18:0, 2-18:1) [cytoplasm] -> diglyceride (1-18:0, 2-18:1) [endoplasmic reticulum membrane]. diglyceride (1-18:0, 2-18:1) transport, cytoplasm-ER membrane, no gene assigned.
- diglyceride (1-18:0, 2-18:1) [cytoplasm] -> diglyceride (1-18:0, 2-18:1) [lipid particle]. diglyceride (1-18:0, 2-18:1) transport, cytoplasm-lipid particle, no gene assigned.
- diglyceride (1-18:0, 2-18:1) [lipid particle] -> diglyceride (1-18:0, 2-18:1) [cytoplasm]. diglyceride (1-18:0, 2-18:1) transport, cytoplasm-lipid particle (reversible), no gene assigned.
- diglyceride (1-18:0, 2-18:1) [cytoplasm] -> diglyceride (1-18:0, 2-18:1) [nucleus]. diglyceride (1-18:0, 2-18:1) transport, nucleus-cytoplasm (reversible), no gene assigned.
- diglyceride (1-18:0, 2-18:1) [nucleus] -> diglyceride (1-18:0, 2-18:1) [cytoplasm]. diglyceride (1-18:0, 2-18:1) transport, nucleus-cytoplasm, no gene assigned.
- ceramide-2' (C24) [Golgi] + 1-phosphatidyl-1D-myo-inositol (1-18:1, 2-18:1) [Golgi membrane] -> inositol-P-ceramide B' (C24) [Golgi] + diglyceride (1-18:1, 2-18:1) [Golgi membrane]. IPC synthase (PI (1-18:1, 2-18:1) ceramide-2' (C24)) (EC 2.-.-.-), encoded by Q6CMD5_KLULA and Q6CVB2_KLULA.
- diglyceride (1-18:1, 2-18:1) [Golgi membrane] -> diglyceride (1-18:1, 2-18:1) [endoplasmic reticulum membrane]. diglyceride (1-18:1, 2-18:1) transport, ER membrane-Golgi membrane (reversible), no gene assigned.
- diglyceride (1-18:1, 2-18:1) [endoplasmic reticulum membrane] -> diglyceride (1-18:1, 2-18:1) [Golgi membrane]. diglyceride (1-18:1, 2-18:1) transport, ER membrane-Golgi membrane, no gene assigned.
- diglyceride (1-18:1, 2-18:1) [endoplasmic reticulum membrane] -> 0.620998 diglyceride backbone [endoplasmic reticulum membrane] + 0.564934 C18:1 chain [cytoplasm]. diglyceride (1-18:1, 2-18:1) [endoplasmic reticulum membrane] SLIME rxn, no gene assigned. NOTES: pseudo-reaction part of the SLIMEr formalism (PR #112); units in mg/gDWh
- diglyceride (1-18:1, 2-18:1) [endoplasmic reticulum membrane] -> diglyceride (1-18:1, 2-18:1) [cytoplasm]. diglyceride (1-18:1, 2-18:1) transport, cytoplasm-ER membrane (reversible), no gene assigned.
- diglyceride (1-18:1, 2-18:1) [cytoplasm] -> diglyceride (1-18:1, 2-18:1) [endoplasmic reticulum membrane]. diglyceride (1-18:1, 2-18:1) transport, cytoplasm-ER membrane, no gene assigned.
- diglyceride (1-18:1, 2-18:1) [cytoplasm] -> diglyceride (1-18:1, 2-18:1) [lipid particle]. diglyceride (1-18:1, 2-18:1) transport, cytoplasm-lipid particle, no gene assigned.
- diglyceride (1-18:1, 2-18:1) [lipid particle] -> diglyceride (1-18:1, 2-18:1) [cytoplasm]. diglyceride (1-18:1, 2-18:1) transport, cytoplasm-lipid particle (reversible), no gene assigned.
- diglyceride (1-18:1, 2-18:1) [cytoplasm] -> diglyceride (1-18:1, 2-18:1) [nucleus]. diglyceride (1-18:1, 2-18:1) transport, nucleus-cytoplasm (reversible), no gene assigned.
- diglyceride (1-18:1, 2-18:1) [nucleus] -> diglyceride (1-18:1, 2-18:1) [cytoplasm]. diglyceride (1-18:1, 2-18:1) transport, nucleus-cytoplasm, no gene assigned.
- ceramide-2' (C24) [Golgi] -> 0.668141 ceramide backbone [Golgi] + 0.284483 C18:0 chain [cytoplasm] + 0.368644 C24:0 chain [cytoplasm]. ceramide-2' (C24) [Golgi] SLIME rxn, no gene assigned. NOTES: pseudo-reaction part of the SLIMEr formalism (PR #112); units in mg/gDWh
- ceramide backbone [Golgi] -> ceramide backbone [cytoplasm]. ceramide transport, no gene assigned. NOTES: pseudo-reaction part of the SLIMEr formalism (PR #112); units in mg/gDWh
- ceramide-2' (C24) [Golgi] -> ceramide-2' (C24) [endoplasmic reticulum]. ceramide-2' (sphinganine:n-C24:0OH) transport (reversible), no gene assigned.
- ceramide-1 (C26) [endoplasmic reticulum] + H+ [endoplasmic reticulum] + NADPH [endoplasmic reticulum] + oxygen [endoplasmic reticulum] + 3.0864e-07 prot_Q6CSE7 [cytoplasm] -> ceramide-2' (C26) [endoplasmic reticulum] + H2O [endoplasmic reticulum] + NADP(+) [endoplasmic reticulum]. ceramide-1 hydroxylase (26C) (No1), encoded by Q6CSE7_KLULA.
- ceramide-2' (C26) [endoplasmic reticulum] -> ceramide-2' (C26) [Golgi]. ceramide-2' (sphinganine:n-C26:0OH) transport, no gene assigned.
- ceramide-2' (C26) [Golgi] + 1-phosphatidyl-1D-myo-inositol (1-16:0, 2-16:1) [Golgi membrane] -> inositol-P-ceramide B' (C26) [Golgi] + diglyceride (1-16:0, 2-16:1) [Golgi membrane]. IPC synthase (PI (1-16:0, 2-16:1) ceramide-2' (C26)) (EC 2.-.-.-), encoded by Q6CMD5_KLULA and Q6CVB2_KLULA.
- inositol-P-ceramide B' (C26) [Golgi] -> 0.938317 inositol-P-ceramide backbone [Golgi] + 0.284483 C18:0 chain [cytoplasm] + 0.396698 C26:0 chain [cytoplasm]. inositol-P-ceramide B' (C26) [Golgi] SLIME rxn, no gene assigned. NOTES: pseudo-reaction part of the SLIMEr formalism (PR #112); units in mg/gDWh
- inositol-P-ceramide B' (C26) [Golgi] -> inositol-P-ceramide B' (C26) [endoplasmic reticulum]. IPC transport, no gene assigned.
- inositol-P-ceramide B' (C26) [endoplasmic reticulum] -> inositol-P-ceramide B' (C26) [Golgi]. IPC transport (reversible), no gene assigned.
- ceramide-2' (C26) [Golgi] + 1-phosphatidyl-1D-myo-inositol (1-16:1, 2-16:1) [Golgi membrane] -> inositol-P-ceramide B' (C26) [Golgi] + diglyceride (1-16:1, 2-16:1) [Golgi membrane]. IPC synthase (PI (1-16:1, 2-16:1) ceramide-2' (C26)) (EC 2.-.-.-), encoded by Q6CMD5_KLULA and Q6CVB2_KLULA.
- ceramide-2' (C26) [Golgi] + 1-phosphatidyl-1D-myo-inositol (1-18:0, 2-16:1) [Golgi membrane] -> inositol-P-ceramide B' (C26) [Golgi] + diglyceride (1-18:0, 2-16:1) [Golgi membrane]. IPC synthase (PI (1-18:0, 2-16:1) ceramide-2' (C26)) (EC 2.-.-.-), encoded by Q6CMD5_KLULA and Q6CVB2_KLULA.
- ceramide-2' (C26) [Golgi] + 1-phosphatidyl-1D-myo-inositol (1-18:1, 2-16:1) [Golgi membrane] -> inositol-P-ceramide B' (C26) [Golgi] + diglyceride (1-18:1, 2-16:1) [Golgi membrane]. IPC synthase (PI (1-18:1, 2-16:1) ceramide-2' (C26)) (EC 2.-.-.-), encoded by Q6CMD5_KLULA and Q6CVB2_KLULA.
- ceramide-2' (C26) [Golgi] + 1-phosphatidyl-1D-myo-inositol (1-16:0, 2-18:1) [Golgi membrane] -> inositol-P-ceramide B' (C26) [Golgi] + diglyceride (1-16:0, 2-18:1) [Golgi membrane]. IPC synthase (PI (1-16:0, 2-18:1) ceramide-2' (C26)) (EC 2.-.-.-), encoded by Q6CMD5_KLULA and Q6CVB2_KLULA.
- ceramide-2' (C26) [Golgi] + 1-phosphatidyl-1D-myo-inositol (1-16:1, 2-18:1) [Golgi membrane] -> inositol-P-ceramide B' (C26) [Golgi] + diglyceride (1-16:1, 2-18:1) [Golgi membrane]. IPC synthase (PI (1-16:1, 2-18:1) ceramide-2' (C26)) (EC 2.-.-.-), encoded by Q6CMD5_KLULA and Q6CVB2_KLULA.
- ceramide-2' (C26) [Golgi] + 1-phosphatidyl-1D-myo-inositol (1-18:0, 2-18:1) [Golgi membrane] -> inositol-P-ceramide B' (C26) [Golgi] + diglyceride (1-18:0, 2-18:1) [Golgi membrane]. IPC synthase (PI (1-18:0, 2-18:1) ceramide-2' (C26)) (EC 2.-.-.-), encoded by Q6CMD5_KLULA and Q6CVB2_KLULA.
- ceramide-2' (C26) [Golgi] + 1-phosphatidyl-1D-myo-inositol (1-18:1, 2-18:1) [Golgi membrane] -> inositol-P-ceramide B' (C26) [Golgi] + diglyceride (1-18:1, 2-18:1) [Golgi membrane]. IPC synthase (PI (1-18:1, 2-18:1) ceramide-2' (C26)) (EC 2.-.-.-), encoded by Q6CMD5_KLULA and Q6CVB2_KLULA.
- ceramide-2' (C26) [Golgi] -> 0.696195 ceramide backbone [Golgi] + 0.284483 C18:0 chain [cytoplasm] + 0.396698 C26:0 chain [cytoplasm]. ceramide-2' (C26) [Golgi] SLIME rxn, no gene assigned. NOTES: pseudo-reaction part of the SLIMEr formalism (PR #112); units in mg/gDWh
- ceramide-2' (C26) [Golgi] -> ceramide-2' (C26) [endoplasmic reticulum]. ceramide-2' (sphinganine:n-C26:0OH) transport (reversible), no gene assigned.
- ceramide-2 (C24) [endoplasmic reticulum] + H+ [endoplasmic reticulum] + NADPH [endoplasmic reticulum] + oxygen [endoplasmic reticulum] + 3.0864e-07 prot_Q6CSE7 [cytoplasm] -> ceramide-3 (C24) [endoplasmic reticulum] + H2O [endoplasmic reticulum] + NADP(+) [endoplasmic reticulum]. ceramide-3 synthase (24C) (No1), encoded by Q6CSE7_KLULA.
- ceramide-3 (C24) [endoplasmic reticulum] -> ceramide-3 (C24) [Golgi]. ceramide-3 (Phytosphingosine:n-C24:0OH) transport, no gene assigned.
- ceramide-3 (C24) [Golgi] + 1-phosphatidyl-1D-myo-inositol (1-16:0, 2-16:1) [Golgi membrane] -> inositol-P-ceramide C (C24) [Golgi] + diglyceride (1-16:0, 2-16:1) [Golgi membrane]. IPC synthase (PI (1-16:0, 2-16:1) ceramide-3 (C24)) (EC 2.-.-.-), encoded by Q6CMD5_KLULA and Q6CVB2_KLULA.
- inositol-P-ceramide C (C24) [Golgi] -> 0.926263 inositol-P-ceramide backbone [Golgi] + 0.284483 C18:0 chain [cytoplasm] + 0.368644 C24:0 chain [cytoplasm]. inositol-P-ceramide C (C24) [Golgi] SLIME rxn, no gene assigned. NOTES: pseudo-reaction part of the SLIMEr formalism (PR #112); units in mg/gDWh
- inositol-P-ceramide C (C24) [Golgi] -> inositol-P-ceramide C (C24) [endoplasmic reticulum]. IPC transport, no gene assigned.
- inositol-P-ceramide C (C24) [endoplasmic reticulum] -> inositol-P-ceramide C (C24) [Golgi]. IPC transport (reversible), no gene assigned.
- ceramide-3 (C24) [Golgi] + 1-phosphatidyl-1D-myo-inositol (1-16:1, 2-16:1) [Golgi membrane] -> inositol-P-ceramide C (C24) [Golgi] + diglyceride (1-16:1, 2-16:1) [Golgi membrane]. IPC synthase (PI (1-16:1, 2-16:1) ceramide-3 (C24)) (EC 2.-.-.-), encoded by Q6CMD5_KLULA and Q6CVB2_KLULA.
- ceramide-3 (C24) [Golgi] + 1-phosphatidyl-1D-myo-inositol (1-18:0, 2-16:1) [Golgi membrane] -> inositol-P-ceramide C (C24) [Golgi] + diglyceride (1-18:0, 2-16:1) [Golgi membrane]. IPC synthase (PI (1-18:0, 2-16:1) ceramide-3 (C24)) (EC 2.-.-.-), encoded by Q6CMD5_KLULA and Q6CVB2_KLULA.
- ceramide-3 (C24) [Golgi] + 1-phosphatidyl-1D-myo-inositol (1-18:1, 2-16:1) [Golgi membrane] -> inositol-P-ceramide C (C24) [Golgi] + diglyceride (1-18:1, 2-16:1) [Golgi membrane]. IPC synthase (PI (1-18:1, 2-16:1) ceramide-3 (C24)) (EC 2.-.-.-), encoded by Q6CMD5_KLULA and Q6CVB2_KLULA.
- ceramide-3 (C24) [Golgi] + 1-phosphatidyl-1D-myo-inositol (1-16:0, 2-18:1) [Golgi membrane] -> inositol-P-ceramide C (C24) [Golgi] + diglyceride (1-16:0, 2-18:1) [Golgi membrane]. IPC synthase (PI (1-16:0, 2-18:1) ceramide-3 (C24)) (EC 2.-.-.-), encoded by Q6CMD5_KLULA and Q6CVB2_KLULA.
- ceramide-3 (C24) [Golgi] + 1-phosphatidyl-1D-myo-inositol (1-16:1, 2-18:1) [Golgi membrane] -> inositol-P-ceramide C (C24) [Golgi] + diglyceride (1-16:1, 2-18:1) [Golgi membrane]. IPC synthase (PI (1-16:1, 2-18:1) ceramide-3 (C24)) (EC 2.-.-.-), encoded by Q6CMD5_KLULA and Q6CVB2_KLULA.
- ceramide-3 (C24) [Golgi] + 1-phosphatidyl-1D-myo-inositol (1-18:0, 2-18:1) [Golgi membrane] -> inositol-P-ceramide C (C24) [Golgi] + diglyceride (1-18:0, 2-18:1) [Golgi membrane]. IPC synthase (PI (1-18:0, 2-18:1) ceramide-3 (C24)) (EC 2.-.-.-), encoded by Q6CMD5_KLULA and Q6CVB2_KLULA.
- ceramide-3 (C24) [Golgi] + 1-phosphatidyl-1D-myo-inositol (1-18:1, 2-18:1) [Golgi membrane] -> inositol-P-ceramide C (C24) [Golgi] + diglyceride (1-18:1, 2-18:1) [Golgi membrane]. IPC synthase (PI (1-18:1, 2-18:1) ceramide-3 (C24)) (EC 2.-.-.-), encoded by Q6CMD5_KLULA and Q6CVB2_KLULA.
- ceramide-3 (C24) [Golgi] -> 0.684141 ceramide backbone [Golgi] + 0.284483 C18:0 chain [cytoplasm] + 0.368644 C24:0 chain [cytoplasm]. ceramide-3 (C24) [Golgi] SLIME rxn, no gene assigned. NOTES: pseudo-reaction part of the SLIMEr formalism (PR #112); units in mg/gDWh
- ceramide-3 (C24) [Golgi] -> ceramide-3 (C24) [endoplasmic reticulum]. ceramide-3 (Phytosphingosine:n-C24:0OH) transport (reversible), no gene assigned.
- ceramide-3 (C24) [endoplasmic reticulum] + H+ [endoplasmic reticulum] + NADPH [endoplasmic reticulum] + oxygen [endoplasmic reticulum] + 3.0864e-07 prot_Q6CSE7 [cytoplasm] -> ceramide-4 (C24) [endoplasmic reticulum] + H2O [endoplasmic reticulum] + NADP(+) [endoplasmic reticulum]. ceramide-4 synthase (24C) (No1), encoded by Q6CSE7_KLULA.
- ceramide-4 (C24) [endoplasmic reticulum] -> ceramide-4 (C24) [Golgi]. ceramide transport (reversible), no gene assigned.
- ceramide-4 (C24) [Golgi] + 1-phosphatidyl-1D-myo-inositol (1-16:0, 2-16:1) [Golgi membrane] -> inositol-P-ceramide D (C24) [Golgi] + diglyceride (1-16:0, 2-16:1) [Golgi membrane]. IPC synthase (PI (1-16:0, 2-16:1) ceramide-4 (C24)) (EC 2.-.-.-), encoded by Q6CMD5_KLULA and Q6CVB2_KLULA.
- inositol-P-ceramide D (C24) [Golgi] -> 0.942262 inositol-P-ceramide backbone [Golgi] + 0.284483 C18:0 chain [cytoplasm] + 0.368644 C24:0 chain [cytoplasm]. inositol-P-ceramide D (C24) [Golgi] SLIME rxn, no gene assigned. NOTES: pseudo-reaction part of the SLIMEr formalism (PR #112); units in mg/gDWh
- inositol-P-ceramide D (C24) [Golgi] -> inositol-P-ceramide D (C24) [endoplasmic reticulum]. IPC transport, no gene assigned.
- inositol-P-ceramide D (C24) [endoplasmic reticulum] -> inositol-P-ceramide D (C24) [Golgi]. IPC transport (reversible), no gene assigned.
- ceramide-4 (C24) [Golgi] + 1-phosphatidyl-1D-myo-inositol (1-16:1, 2-16:1) [Golgi membrane] -> inositol-P-ceramide D (C24) [Golgi] + diglyceride (1-16:1, 2-16:1) [Golgi membrane]. IPC synthase (PI (1-16:1, 2-16:1) ceramide-4 (C24)) (EC 2.-.-.-), encoded by Q6CMD5_KLULA and Q6CVB2_KLULA.
- ceramide-4 (C24) [Golgi] + 1-phosphatidyl-1D-myo-inositol (1-18:0, 2-16:1) [Golgi membrane] -> inositol-P-ceramide D (C24) [Golgi] + diglyceride (1-18:0, 2-16:1) [Golgi membrane]. IPC synthase (PI (1-18:0, 2-16:1) ceramide-4 (C24)) (EC 2.-.-.-), encoded by Q6CMD5_KLULA and Q6CVB2_KLULA.
- ceramide-4 (C24) [Golgi] + 1-phosphatidyl-1D-myo-inositol (1-18:1, 2-16:1) [Golgi membrane] -> inositol-P-ceramide D (C24) [Golgi] + diglyceride (1-18:1, 2-16:1) [Golgi membrane]. IPC synthase (PI (1-18:1, 2-16:1) ceramide-4 (C24)) (EC 2.-.-.-), encoded by Q6CMD5_KLULA and Q6CVB2_KLULA.
- ceramide-4 (C24) [Golgi] + 1-phosphatidyl-1D-myo-inositol (1-16:0, 2-18:1) [Golgi membrane] -> inositol-P-ceramide D (C24) [Golgi] + diglyceride (1-16:0, 2-18:1) [Golgi membrane]. IPC synthase (PI (1-16:0, 2-18:1) ceramide-4 (C24)) (EC 2.-.-.-), encoded by Q6CMD5_KLULA and Q6CVB2_KLULA.
- ceramide-4 (C24) [Golgi] + 1-phosphatidyl-1D-myo-inositol (1-16:1, 2-18:1) [Golgi membrane] -> inositol-P-ceramide D (C24) [Golgi] + diglyceride (1-16:1, 2-18:1) [Golgi membrane]. IPC synthase (PI (1-16:1, 2-18:1) ceramide-4 (C24)) (EC 2.-.-.-), encoded by Q6CMD5_KLULA and Q6CVB2_KLULA.
- ceramide-4 (C24) [Golgi] + 1-phosphatidyl-1D-myo-inositol (1-18:0, 2-18:1) [Golgi membrane] -> inositol-P-ceramide D (C24) [Golgi] + diglyceride (1-18:0, 2-18:1) [Golgi membrane]. IPC synthase (PI (1-18:0, 2-18:1) ceramide-4 (C24)) (EC 2.-.-.-), encoded by Q6CMD5_KLULA and Q6CVB2_KLULA.
- ceramide-4 (C24) [Golgi] + 1-phosphatidyl-1D-myo-inositol (1-18:1, 2-18:1) [Golgi membrane] -> inositol-P-ceramide D (C24) [Golgi] + diglyceride (1-18:1, 2-18:1) [Golgi membrane]. IPC synthase (PI (1-18:1, 2-18:1) ceramide-4 (C24)) (EC 2.-.-.-), encoded by Q6CMD5_KLULA and Q6CVB2_KLULA.
- ceramide-4 (C24) [Golgi] -> ceramide-4 (C24) [endoplasmic reticulum]. ceramide transport, no gene assigned.
- ceramide-4 (C24) [Golgi] -> 0.70014 ceramide backbone [Golgi] + 0.284483 C18:0 chain [cytoplasm] + 0.368644 C24:0 chain [cytoplasm]. ceramide-4 (C24) [Golgi] SLIME rxn, no gene assigned. NOTES: pseudo-reaction part of the SLIMEr formalism (PR #112); units in mg/gDWh
- ceramide-2 (C26) [endoplasmic reticulum] + H+ [endoplasmic reticulum] + NADPH [endoplasmic reticulum] + oxygen [endoplasmic reticulum] + 3.0864e-07 prot_Q6CSE7 [cytoplasm] -> ceramide-3 (C26) [endoplasmic reticulum] + H2O [endoplasmic reticulum] + NADP(+) [endoplasmic reticulum]. ceramide-3 synthase (26C) (No1), encoded by Q6CSE7_KLULA.